# Secondary bile acid biosynthesis - Paracoccus kondratievae
KEGG pathway pkd00121
Organism: Paracoccus kondratievae (Prokaryotes > Bacteria > Alphaproteobacteria > Paracoccus)
Derived from the reference map by orthology, which does not show that the pathway is active here.
Class: Metabolism > Lipid metabolism

The secondary bile acids are derived from the primary bile acids by the enzymatic action of intestinal bacteria through the process of deconjugation and dehydroxylation. The secondary bile acids in humans include deoxycholic acid and lithocholic acid, formed from the 7alpha-dehydroxylation of cholic acid and chenodeoxycholic acid, respectively.

## Genes
* F8A10_12490: SDR family oxidoreductase [K00076; EC 1.1.1.159]
